Organism: Candidatus Rickettsiella viridis Ap-RA04, genome GCF_003966755.1 (Gammaproteobacteria); 5 of 7 orthologous groups of one pathway present.

- NrdD, Anaerobic ribonucleoside-triphosphate reductase (COG1328; EC 1.1.98.6): DMP02_RS01890 (WP_232019590.1, 963 aa)
  a ribonucleoside 5'-triphosphate + formate + H(+) = a 2'-deoxyribonucleoside 5'-triphosphate + CO2 + H2O
- Dcd, dCTP deaminase (COG0717; EC 3.5.4.13): DMP02_RS00475 (WP_126322163.1, 188 aa)
  dCTP + H2O + H(+) = dUTP + NH4(+)
- Dut, dUTP pyrophosphatase (dUTPase) (COG0756; EC 3.6.1.23): DMP02_RS02480 (WP_126322509.1, 151 aa)
  dUTP + H2O = dUMP + diphosphate + H(+)
- ThyA, Thymidylate synthase (COG0207; EC 2.1.1.45): DMP02_RS05610 (WP_126323164.1, 264 aa)
  dUMP + (6R)-5,10-methylene-5,6,7,8-tetrahydrofolate = 7,8-dihydrofolate + dTMP
- Tmk, Thymidylate kinase (COG0125; EC 2.7.4.9): DMP02_RS03640 (WP_269471430.1, 202 aa)
  dTMP + ATP = dTDP + ADP
Not found in this genome: Dut2 (COG4508), ThyX (COG1351)

Pathway or system: Thymidylate biosynthesis.
